Pathway: Chlorocyclohexane and chlorobenzene degradation - Acetobacter orientalis
KEGG pathway aot00361
Organism: Acetobacter orientalis (Prokaryotes > Bacteria > Alphaproteobacteria > Acetobacter)
Genes are placed on KEGG's reference pathway by orthology. The organism may not use every step.
Class: Metabolism > Xenobiotics biodegradation and metabolism

## Reactions
- 2,5-Dichloro-carboxymethylenebut-2-en-4-olide => 2,5-Dichloro-4-oxohex-2-enedioate. 2,5-Dichloro-carboxymethylenebut-2-en-4-olide + H2O <=> 2,5-Dichloro-4-oxohex-2-enedioate (R06835, EC 3.1.1.45). Catalysed by carboxymethylenebutenolidase: AcetOri_orf01284.
- cis-2-Chloro-4-carboxymethylenebut-2-en-1,4-olide => 2-Chloromaleylacetate. cis-2-Chloro-4-carboxymethylenebut-2-en-1,4-olide + H2O <=> 2-Chloromaleylacetate (R05511, EC 3.1.1.45). Catalysed by carboxymethylenebutenolidase: AcetOri_orf01284.
- trans-4-Carboxymethylenebut-2-en-4-olide => 2-Maleylacetate. trans-4-Carboxymethylenebut-2-en-4-olide + H2O <=> 2-Maleylacetate (R06838, EC 3.1.1.45). Catalysed by carboxymethylenebutenolidase: AcetOri_orf01284.
- cis-4-Carboxymethylenebut-2-en-4-olide => 2-Maleylacetate. cis-4-Carboxymethylenebut-2-en-4-olide + H2O <=> 2-Maleylacetate (R03893, EC 3.1.1.45). Catalysed by carboxymethylenebutenolidase: AcetOri_orf01284.
- Protoanemonin => cis-Acetylacrylate. Protoanemonin + H2O <=> cis-Acetylacrylate (R05510, EC 3.1.1.45). Catalysed by carboxymethylenebutenolidase: AcetOri_orf01284.
- 2,3,5-Trichlorodienelactone => 2,3,5-Trichloromaleylacetate. 2,3,5-Trichlorodienelactone + H2O <=> 2,3,5-Trichloromaleylacetate (R09136, EC 3.1.1.45). Catalysed by carboxymethylenebutenolidase: AcetOri_orf01284.
